# Lipid metabolism > glycerolipid biosynthesis > phosphatidylcholine > phospho-base N-methyltransferase

Organism: Daucus carota
Source: MapMan bin assignment (PLAZA 5.0)

Genes assigned to this bin (1):
- DCAR_014501

Identifier: 5.2.5.1
Parent bin: Lipid metabolism > glycerolipid biosynthesis > phosphatidylcholine
